Molybdopterin biosynthesis in Neurospora crassa OR74A

Class: Cofactor biosynthesis. Proteins placed by automatic annotation (unreviewed entries).

Member: molybdopterin molybdotransferase (EC 2.10.1.1); molybdopterin adenylyltransferase (EC 2.7.7.75). Genes: NCU09746 (V5IM07), NCU17186 (V5IMB7)
  adenylyl-molybdopterin + molybdate = Mo-molybdopterin + AMP + H(+) [RHEA:35047]
  molybdopterin + ATP + H(+) = adenylyl-molybdopterin + diphosphate [RHEA:31331]
Member: molybdopterin-synthase adenylyltransferase (EC 2.7.7.80); molybdopterin synthase sulfurtransferase (EC 2.8.1.11). Genes: uba4 (NCU00736, Q7SEE2)
  [molybdopterin-synthase sulfur-carrier protein]-C-terminal Gly-Gly + ATP + H(+) = [molybdopterin-synthase sulfur-carrier protein]-C-terminal Gly-Gly-AMP + diphosphate [RHEA:43616]
  [molybdopterin-synthase sulfur-carrier protein]-C-terminal Gly-Gly-AMP + S-sulfanyl-L-cysteinyl-[cysteine desulfurase] + AH2 = [molybdopterin-synthase sulfur-carrier protein]-C-terminal-Gly-aminoethanethioate + L-cysteinyl-[cysteine desulfurase] + A + AMP + 2 H(+) [RHEA:48612]
Member: cyclic pyranopterin monophosphate synthase (EC 4.6.1.17); GTP 3',8-cyclase (EC 4.1.99.22). Genes: NCU00498 (Q7RW32)
  (8S)-3',8-cyclo-7,8-dihydroguanosine 5'-triphosphate = cyclic pyranopterin phosphate + diphosphate [RHEA:49580]
  GTP + AH2 + S-adenosyl-L-methionine = (8S)-3',8-cyclo-7,8-dihydroguanosine 5'-triphosphate + 5'-deoxyadenosine + L-methionine + A + H(+) [RHEA:49576]
Other members. Genes: cnxG (NCU08375, Q7SGP0)
